Organism: Camelina sativa

Inferred computationally, by protein orthology, from the curated rice pathway; names of forms and residue numbers follow that pathway's proteins.

Steps:

Reaction 1: Homoserine O-acetyltransferase
Equation: homoserine + Ac-CoA -> O-acetyl-L-homoserine + CoA-SH
Location: cytosol
Catalyst: homoserine O-acetyltransferase, homoserine O-acetyltransferase activity (EC 2.3.1.31)
Where:
  homoserine = L-homoserine
  Ac-CoA = acetyl-CoA(4-)
  CoA-SH = coenzyme A(4-)
  homoserine O-acetyltransferase = any of Homologues of hydrolase (LOC_OS02G47780.1), Homologues of hydrolase (LOC_OS01G44960.1)
  Homologues of hydrolase (LOC_OS02G47780.1) = any of LOC104747670, Csa19g057950, LOC104721114, Csa12g004850, LOC104716477
  Homologues of hydrolase (LOC_OS01G44960.1) = any of LOC104747670, Csa19g057950, LOC104721114, Csa12g004850, LOC104716477, Csa01g041490

Genes (6): Csa01g041490, Csa12g004850, Csa19g057950, LOC104716477, LOC104721114, LOC104747670

Name of the pathway: Homocysteine biosynthesis
Plant Reactome R-CST-1119450; GO: obsolete homocysteine biosynthetic process (GO:0071268)

Parent pathway: Amino acid biosynthesis